L-proline biosynthesis in Paraoerskovia marina

Class: Amino-acid biosynthesis. Proteins placed by automatic annotation (unreviewed entries).

Sub-pathway: L-glutamate 5-semialdehyde from L-glutamate
Step 1 of 2: glutamate 5-kinase (EC 2.7.2.11). Genes: proB (SAMN04489860_1397, A0A1H1RMH7)
  L-glutamate + ATP = L-glutamyl 5-phosphate + ADP [RHEA:14877]
Step 2 of 2: glutamate-5-semialdehyde dehydrogenase (EC 1.2.1.41). Genes: proA (SAMN04489860_1398, A0A1H1RMV2)
  L-glutamate 5-semialdehyde + phosphate + NADP(+) = L-glutamyl 5-phosphate + NADPH + H(+) [RHEA:19541]

Sub-pathway: L-proline from L-glutamate 5-semialdehyde
Step 1 of 1: pyrroline-5-carboxylate reductase (EC 1.5.1.2). Genes: proC (SAMN04489860_2554, A0A1H1VNQ1)
  L-proline + NAD(+) = (S)-1-pyrroline-5-carboxylate + NADH + 2 H(+) [RHEA:14105]
  L-proline + NADP(+) = (S)-1-pyrroline-5-carboxylate + NADPH + 2 H(+) [RHEA:14109]
